A KEGG organism pathway
Organism: Rufibacter radiotolerans (Prokaryotes > Bacteria > Bacteroidota > Rufibacter)
Genes are placed on KEGG's reference pathway by orthology. The organism may not use every step.
Only part of this genome's gene assignments is listed here.

## Genes
TH63_14735: isocitrate dehydrogenase [K00031; EC 1.1.1.42]
TH63_06620: hydroxymethylglutaryl-CoA lyase [K01640; EC 4.1.3.4]
TH63_19315: AMP-dependent synthetase [K01897; EC 6.2.1.3]
katE (TH63_03760): hydroperoxidase [K03781; EC 1.11.1.6]
TH63_10920: catalase [K03781; EC 1.11.1.6]
TH63_00180: superoxide dismutase [K04564; EC 1.15.1.1]

This pathway is Peroxisome - Rufibacter radiotolerans.
KEGG pathway ruf04146
Class: Cellular Processes > Transport and catabolism
